EMBL GEMs Scytonema hofmanni UTEX 2349: Lysine biosynthesis
Organism: Scytonema hofmanni UTEX 2349
3 reactions and 1 gene.
The model file names no subsystems; reactions are grouped by the subsystem or pathway that their identifiers have in BiGG, VMH, KEGG or MetaCyc, so a group may be only a fragment of its pathway.

1. L-2,3,4,5-tetrahydrodipicolinate N2-acetyltransferase, EC 2.3.1.89
   Acetyl-CoA + H2O + 2,3,4,5-Tetrahydrodipicolinate => CoA + N-Acetyl-L-2-amino-6-oxopimelate  (cytosol)
   Genes: WP_029632930.1

2. E N-acetyl-L,L-diaminopimelate aminotransferase, EC 2.6.1.-
   L-Glutamate + N-Acetyl-L-2-amino-6-oxopimelate <=> 2-Oxoglutarate + N6-Acetyl-LL-2,6-diaminoheptanedioate  (cytosol)

3. N-acetyl-L,L-diaminopimelate deacetylase, EC 3.5.1.47
   H2O + N6-Acetyl-LL-2,6-diaminoheptanedioate <=> LL-2,6-Diaminoheptanedioate + Acetate  (cytosol)